L-isoleucine biosynthesis in Eubacterium oxidoreducens

Class: Amino-acid biosynthesis. Proteins placed by automatic annotation (unreviewed entries).

Sub-pathway: L-isoleucine from 2-oxobutanoate
Step 1 of 4: acetolactate synthase (EC 2.2.1.6). Genes: SAMN02910417_00618 (A0A1G6AK49), SAMN02910417_01007 (A0A1G6AXN1), SAMN02910417_01929 (A0A1G6C0A1), SAMN02910417_01930 (A0A1G6C0B1)
  2 pyruvate + H(+) = (2S)-2-acetolactate + CO2 [RHEA:25249]
Step 2 of 4: ketol-acid reductoisomerase (NADP(+)) (EC 1.1.1.86); ketol-acid reductoisomerase [NAD(P)(+)] (EC 1.1.1.383). Genes: ilvC (SAMN02910417_00619, A0A1G6AKA1)
  (2R)-2,3-dihydroxy-3-methylbutanoate + NADP(+) = (2S)-2-acetolactate + NADPH + H(+) [RHEA:22068]
  (2R,3R)-2,3-dihydroxy-3-methylpentanoate + NADP(+) = (S)-2-ethyl-2-hydroxy-3-oxobutanoate + NADPH + H(+) [RHEA:13493]
Step 3 of 4: dihydroxy-acid dehydratase (EC 4.2.1.9). Genes: ilvD (SAMN02910417_01006, A0A1G6AXM9)
  (2R,3R)-2,3-dihydroxy-3-methylpentanoate = (S)-3-methyl-2-oxopentanoate + H2O [RHEA:27694]
  (2R)-2,3-dihydroxy-3-methylbutanoate = 3-methyl-2-oxobutanoate + H2O [RHEA:24809]
Step 4 of 4: branched-chain-amino-acid transaminase (EC 2.6.1.42). Genes: SAMN02910417_01928 (A0A1G6C064)
  L-isoleucine + 2-oxoglutarate = (S)-3-methyl-2-oxopentanoate + L-glutamate [RHEA:24801]
  L-valine + 2-oxoglutarate = 3-methyl-2-oxobutanoate + L-glutamate [RHEA:24813]
  L-leucine + 2-oxoglutarate = 4-methyl-2-oxopentanoate + L-glutamate [RHEA:18321]
